One subsystem of 228230.4 (emmamglass/ProbioticsAndWomensHealth), a genome-scale metabolic model of Mycolicibacterium canariasense: 6 reactions and 13 genes.
The model file names no subsystems; reactions are grouped by the subsystem or pathway that their identifiers have in BiGG, VMH, KEGG or MetaCyc, so a group may be only a fragment of its pathway.
Identifiers like mfol:DXT68_14260 are KEGG genes, often of other species, which seem to stand in for this genome's matching genes.

1. (R)-Prunasin beta-D-glucohydrolase, EC 3.2.1.118
   H2O + (R)-Prunasin <-> Mandelonitrile + ALPHA-D-GLUCOSE  (cytosol)
   Genes: mfol:DXT68_14260 or noa:BKM31_32915 or now:GBF35_11770 or mft:XA26_24680 or lxy:O159_27230 or gry:D7I44_10660

2. amygdalin beta-glucosidase, EC 3.2.1.117
   (R)-Prunasin + ALPHA-D-GLUCOSE <-> (R)-Amygdalin + H2O  (cytosol)
   Genes: mfol:DXT68_14260 or noa:BKM31_32915 or now:GBF35_11770 or mft:XA26_24680 or lxy:O159_27230 or gry:D7I44_10660

3. Formamidase, EC 3.5.1.49
   Formamide + H2O -> NH3 + Formate  (cytosol)
   Genes: gbr:Gbro_0076 or reh:H16_B0476

4. alpha-Aminopropiononitrile aminohydrolase, EC 3.5.5.1
   alpha-Aminopropiononitrile + 2 H2O + H+ <-> NH3 + D-Alanine  (cytosol)
   Genes: slk:SLUN_04650 or swi:Swit_2469 or msm:MSMEG_5373

5. gamma-Amino-gamma-cyanobutanoate aminohydrolase, EC 3.5.5.1
   4-Amino-4-cyanobutanoic acid + 2 H2O <-> NH3 + D-Glutamate  (cytosol)
   Genes: slk:SLUN_04650 or swi:Swit_2469 or msm:MSMEG_5373

6. (5-Glutamyl)-peptide:amino-acid 5-glutamyltransferase, EC 2.3.2.2
   L-3-Cyanoalanine + L-Glutamate <-> gamma-Glutamyl-beta-cyanoalanine + H2O  (cytosol)
   Genes: msm:MSMEG_1615 or myn:MyAD_06660

Genes: mfol:DXT68_14260, noa:BKM31_32915, now:GBF35_11770, mft:XA26_24680, lxy:O159_27230, gry:D7I44_10660, gbr:Gbro_0076, reh:H16_B0476, slk:SLUN_04650, swi:Swit_2469, msm:MSMEG_5373, msm:MSMEG_1615, myn:MyAD_06660

Subsystem: Cyanoamino acid metabolism